Isopentenyl diphosphate biosynthesis via mevalonate pathway in Setophaga kirtlandii

Class: Isoprenoid biosynthesis. Proteins placed by automatic annotation (unreviewed entries).

Other members. Genes: Pmvk_0 (SETKIR_R05892, A0A7L0QB03), Pmvk_1 (SETKIR_R15170, A0A7L0QVX0)
